Organism: Kribbella shirazensis. Proteins placed by automatic annotation (unreviewed entries).

Member: aldose 1-epimerase (EC 5.1.3.3). Genes: BJY22_001962 (A0A7X5V7V4)
  alpha-D-glucose = beta-D-glucose [RHEA:10264]

Pathway: hexose metabolism (carbohydrate metabolism) in Kribbella shirazensis.
